AGORA2 Rhizobium leguminosarum bv phaseoli CCGM1, a genome-scale metabolic model of Rhizobium leguminosarum bv phaseoli CCGM1: subsystems with one or two reactions

1. Salicylate hydroxylase (EC 1.14.13.1)
   1-Hydroxy-2-naphthoate + 2 H+ + NADH + O2 => 1,2-Naphthalenediol + CO2 + H2O + NAD+  (cytosol)
   Genes: RLPCCGM1_RS04445 or RLPCCGM1_RS01960
2. salicylate,NADH:oxygen oxidoreductase (1-hydroxylating, decarboxylating), EC 1.14.13.1
   H+ + NADH + O2 + Salicylic acid, o-Hydroxybenzoic acid => Catechol + CO2 + H2O + NAD+  (cytosol)
   Genes: RLPCCGM1_RS01960 or RLPCCGM1_RS04445
Subsystem: Polycyclic aromatic hydrocarbon degradation

1. 3-Hydroxypropionyl-CoA hydro-lyase
   3-hydroxypropanoyl-CoA(4-) <=> H2O + acryloyl-CoA(4-)  (cytosol)
   Genes: RLPCCGM1_RS32015 or RLPCCGM1_RS21160 or RLPCCGM1_RS02435
Subsystem: Carbon fixation pathways in prokaryotes

1. 4-Nitrophenyl phosphate phosphohydrolase, EC 3.1.3.1, 3.1.3.2, 3.1.3.41
   4-nitrophenyl phosphate(2-) + H2O => H+ + phosphate + 4-Hydroxynitrobenzene, p-Nitrophenol  (cytosol)
   Genes: RLPCCGM1_RS16375 or RLPCCGM1_RS02560
2. Acylamide aminohydrolase, EC 3.5.1.4
   Benzamide + H2O => benzoate + Ammonium  (cytosol)
   Genes: RLPCCGM1_RS14550
Subsystem: Aminobenzoate degradation

1. adenosylmethionine-8-amino-7-oxononanoate transaminase, EC 2.6.1.62
   8-Amino-7-oxononanoate + S-Adenosyl-L-methionine <=> S-Adenosyl-4-methylthio-2-oxobutanoate + 7,8-Diaminononanoate  (cytosol)
   Genes: RLPCCGM1_RS26260 or RLPCCGM1_RS05465
2. biotin-carboxyl-carrier-protein:carbon-dioxide ligase (ADP-forming)
   Holocarboxylase (biotin covalent bound to Lys residue of apoC) + ATP + Bicarbonate => ADP + Carboxybiotin-carboxyl-carrier protein + H+ + phosphate  (cytosol)
   Genes: RLPCCGM1_RS30315 and unknown genes and (RLPCCGM1_RS30310 or RLPCCGM1_RS04045)
Subsystem: Biotin metabolism

1. Benzamide diffusion extracellular to periplasm
   Benzamide [extracellular space] <=> Benzamide [periplasm]
2. Indole-3-pyruvate decarboxylase, EC 4.1.1.43, 4.1.1.74
   H+ + Indolepyruvate <=> CO2 + indol-3-ylacetaldehyde  (cytosol)
   Genes: RLPCCGM1_RS08475
Subsystem: Transport, extracellular

1. Glucose-1-Phosphate Thymidylyltransferase, EC 2.7.7.24
   dTTP + D-Glucose 1-phosphate + H+ => dTDP-glucose(2-) + Diphosphate  (cytosol)
   Genes: RLPCCGM1_RS02125
2. DTDPglucose 4, 6-Dehydratase, EC 4.2.1.46
   dTDP-glucose(2-) => dTDP-4-dehydro-6-deoxy-alpha-D-glucose(2-) + H2O  (cytosol)
   Genes: RLPCCGM1_RS02135 or RLPCCGM1_RS11680
Subsystem: Nucleotide sugar metabolism

1. Glutamyl-tRNA synthetase, EC 6.1.1.17
   ATP + L-glutamate + tRNA (Glu) => AMP + L-Glutamyl-tRNA(Glu) + Diphosphate  (cytosol)
   Genes: RLPCCGM1_RS14055
Subsystem: tRNA Charging

1. GTP Cyclohydrolase I, EC 3.5.4.16
   GTP + H2O => 7,8-dihydroneopterin 3-triphosphate(4-) + Formate + H+  (cytosol)
   Genes: RLPCCGM1_RS05775
2. Tetrahydrobiopterin-4A-Carbinolamine Dehydratase
   4a-hydroxytetrahydrobiopterin => 6,7-dihydrobiopterin + H2O  (cytosol)
   Genes: RLPCCGM1_RS15510
Subsystem: Tetrahydrobiopterin metabolism

1. Carboxylic Acid Dissociation, EC 4.2.1.1
   CO2 + H2O <=> H+ + Bicarbonate  (cytosol)
   Genes: RLPCCGM1_RS25515 or RLPCCGM1_RS16400 or RLPCCGM1_RS00025
Subsystem: Miscellaneous

1. H+/K+ Gastric/Non-Gastric P-ATPase And ABC ATPase, periplasmatic, EC 3.6.3.10, 3.6.3.12
   ATP [cytosol] + H2O [cytosol] + potassium [periplasm] => ADP [cytosol] + H+ [periplasm] + potassium [cytosol] + phosphate [cytosol]
2. NAD(P) transhydrogenase, periplasmatic, EC 1.6.1.1
   2 H+ [periplasm] + NADH [cytosol] + NADP+ [cytosol] => 2 H+ [cytosol] + NAD+ [cytosol] + NADPH [cytosol]
Subsystem: Drug metabolism

1. isochorismatase, EC 3.3.2.1
   H2O + Isochorismate => 2,3-Dihydro-2,3-dihydroxybenzoate + Pyruvate  (cytosol)
   Genes: RLPCCGM1_RS23255 or RLPCCGM1_RS07120 or RLPCCGM1_RS00675 or RLPCCGM1_RS28565 or RLPCCGM1_RS32035 or RLPCCGM1_RS28555
Subsystem: Biosynthesis of siderophore group nonribosomal peptides

1. Isopentenyl-Diphosphate D-Isomerase, EC 5.3.3.2
   Isopentenyl diphosphate <=> Dimethylallyl diphosphate  (cytosol)
   Genes: RLPCCGM1_RS25815
Subsystem: Squalene and cholesterol synthesis

1. Nitrogenase, EC 1.19.6.1
   16 ATP + 8 Reduced ferredoxin + 16 H2O + 2 Nitrogen => 16 ADP + 8 Oxidized ferredoxin + 2 Hydrogen + 12 H+ + 4 Ammonium + 16 phosphate  (cytosol)
   Genes: (RLPCCGM1_RS25735 or RLPCCGM1_RS25475) or RLPCCGM1_RS25480 or (RLPCCGM1_RS25470 or RLPCCGM1_RS25740)
2. Ureidoglycolate hydrolase, EC 3.5.3.19
   H2O + 2 H+ + (-)-Ureidoglycolate => CO2 + glyoxylate + 2 Ammonium  (cytosol)
   Genes: RLPCCGM1_RS11420
Subsystem: Nitrogen metabolism

1. Inorganic Diphosphatase, EC 3.6.1.1
   H2O + Diphosphate => H+ + 2 phosphate  (cytosol)
   Genes: RLPCCGM1_RS15410
Subsystem: Oxidative phosphorylation

1. Peptide-methionine thioredoxin-disulfide S-oxidoreductase
   H2O + Peptide-L-methionine + Oxidized thioredoxin <=> Peptide-L-methionine (R)-S-oxide + Reduced thioredoxin  (cytosol)
   Genes: RLPCCGM1_RS14385 or RLPCCGM1_RS00960
Subsystem: Others